MapMan bin: Coenzyme metabolism > NAD/NADP biosynthesis > Preiss-Handler salvage pathway > nicotinamidase (NIC)
Species: Triticum dicoccoides
Database: MapMan bin assignment (PLAZA 5.0)
Identifier: 7.9.2.1
Parent bin: Coenzyme metabolism > NAD/NADP biosynthesis > Preiss-Handler salvage pathway

Genes assigned to this bin (3):
- LOC119323799 (nicotinamidase 1-like)
- LOC119317050 (nicotinamidase 1-like)
- LOC119368044 (nicotinamidase 2-like)
